# Ubiquinone and other terpenoid-quinone biosynthesis - Salvelinus sp. IW2-2015 (Arctic char)
KEGG pathway salp00130
Organism: Salvelinus sp. IW2-2015 (Arctic char) (Eukaryotes > Animals > Fishes > other Teleostei)
The steps and any description are KEGG's general ones. This genome's genes are matched to them by orthology.
Class: Metabolism > Metabolism of cofactors and vitamins

## Ubiquinone biosynthesis, eukaryotes, 4-hydroxybenzoate + polyprenyl-PP => ubiquinone (module M00128, complete in this genome)
(1) 4-Hydroxybenzoate + all-trans-Polyprenyl diphosphate => 4-Hydroxy-3-polyprenylbenzoate. all-trans-Polyprenyl diphosphate + 4-Hydroxybenzoate <=> 4-Hydroxy-3-polyprenylbenzoate + Diphosphate (R05000, EC 2.5.1.39). Catalysed by 4-hydroxybenzoate polyprenyltransferase: coq2 (111957738).
(2) 4-Hydroxy-3-polyprenylbenzoate => 3,4-Dihydroxy-5-polyprenylbenzoate. 4-Hydroxy-3-polyprenylbenzoate + 2 Reduced [2Fe-2S] ferredoxin + Oxygen + 2 H+ <=> 3,4-Dihydroxy-5-polyprenylbenzoate + 2 Oxidized [2Fe-2S] ferredoxin + H2O (R08770, EC 1.14.15.45). Catalysed by 4-hydroxy-3-polyprenylbenzoate 5-hydroxylase / 2-methoxy-6-polyprenylphenol 4-hydroxylase: coq6 (111963298).
(3) 3,4-Dihydroxy-5-polyprenylbenzoate => 3-Methoxy-4-hydroxy-5-polyprenylbenzoate. 3,4-Dihydroxy-5-polyprenylbenzoate + S-Adenosyl-L-methionine <=> 3-Methoxy-4-hydroxy-5-polyprenylbenzoate + S-Adenosyl-L-homocysteine (R08771, EC 2.1.1.114). Catalysed by polyprenyldihydroxybenzoate methyltransferase / 3-demethylubiquinol 3-O-methyltransferase: 111959183, 111965300.
(4) 3-Methoxy-4-hydroxy-5-polyprenylbenzoate => 2-Polyprenyl-6-methoxyphenol. 3-Methoxy-4-hydroxy-5-polyprenylbenzoate <=> 2-Polyprenyl-6-methoxyphenol + CO2 (R08772, EC 4.1.1.130). Catalysed by 4-hydroxy-3-methoxy-5-polyprenylbenzoate decarboxylase: coq4 (111961629), 111964521.
(5) 2-Polyprenyl-6-methoxyphenol => 2-Methoxy-6-all-trans-polyprenyl-1,4-benzoquinol. 2-Polyprenyl-6-methoxyphenol + 2 Reduced [2Fe-2S] ferredoxin + Oxygen + 2 H+ <=> 2-Methoxy-6-all-trans-polyprenyl-1,4-benzoquinol + 2 Oxidized [2Fe-2S] ferredoxin + H2O (R13426, EC 1.14.15.46). Catalysed by 4-hydroxy-3-polyprenylbenzoate 5-hydroxylase / 2-methoxy-6-polyprenylphenol 4-hydroxylase: coq6.
(6) 2-Methoxy-6-all-trans-polyprenyl-1,4-benzoquinol => 5-Methoxy-2-methyl-3-(all-trans-polyprenyl)benzene-1,4-diol. S-Adenosyl-L-methionine + 2-Methoxy-6-all-trans-polyprenyl-1,4-benzoquinol <=> S-Adenosyl-L-homocysteine + 5-Methoxy-2-methyl-3-(all-trans-polyprenyl)benzene-1,4-diol (R09737, EC 2.1.1.201). Catalysed by 2-methoxy-6-polyprenyl-1,4-benzoquinol methylase: coq5 (111974774).
(7) 5-Methoxy-2-methyl-3-(all-trans-polyprenyl)benzene-1,4-diol <=> 2-Polyprenyl-3-methyl-6-methoxy-1,4-benzoquinone. Reaction R13456. No gene is listed for this step.
(8) 2-Polyprenyl-3-methyl-6-methoxy-1,4-benzoquinone => 2-Polyprenyl-3-methyl-5-hydroxy-6-methoxy-1,4-benzoquinone. 2-Polyprenyl-3-methyl-6-methoxy-1,4-benzoquinone + NADH + Oxygen <=> 2-Polyprenyl-3-methyl-5-hydroxy-6-methoxy-1,4-benzoquinone + NAD+ + H2O (R13408, EC 1.14.13.253). Catalysed by 3-demethoxyubiquinone 3-hydroxylase (NADH): coq7 (112078131).
(9) 2-Polyprenyl-3-methyl-5-hydroxy-6-methoxy-1,4-benzoquinone <=> Ubiquinone. 2-Polyprenyl-3-methyl-5-hydroxy-6-methoxy-1,4-benzoquinone + S-Adenosyl-L-methionine <=> Ubiquinone + S-Adenosyl-L-homocysteine (R08781, EC 2.1.1.64). Catalysed by polyprenyldihydroxybenzoate methyltransferase / 3-demethylubiquinol 3-O-methyltransferase: 111959183, 111965300.

## Further reactions
- 5-Methoxy-2-methyl-3-(all-trans-polyprenyl)benzene-1,4-diol => 3-Demethylubiquinol. 5-Methoxy-2-methyl-3-(all-trans-polyprenyl)benzene-1,4-diol + Reduced acceptor + Oxygen <=> 3-Demethylubiquinol + Acceptor + H2O (R12067, EC 1.14.99.60). Catalysed by 3-demethoxyubiquinol 3-hydroxylase: coq7.
- Phylloquinol => Vitamin K1 epoxide. Gla protein + Vitamin K1 epoxide + H2O <=> Gla protein precursor + Phylloquinol + CO2 + Oxygen (R05144, EC 4.1.1.90). Catalysed by vitamin K-dependent gamma-carboxylase: ggcx (111964110).
- Vitamin K1 epoxide => Phylloquinone. Phylloquinone + Oxidized dithiothreitol + H2O <=> Vitamin K1 epoxide + Dithiothreitol (R03511, EC 1.17.4.4). Catalysed by vitamin-K-epoxide reductase (warfarin-sensitive): vkorc1 (111951604), 111963498, 111980926.
- Phylloquinone => Phylloquinol. Phylloquinone + NADH + H+ <=> Phylloquinol + NAD+ (R03816, EC 1.6.5.2). Catalysed by NAD(P)H dehydrogenase (quinone): 111959830, 112079304.
- Links 2-Polyprenyl-3-methyl-6-methoxy-1,4-benzoquinone and 2-Polyprenyl-3-methyl-5-hydroxy-6-methoxy-1,4-benzoquinone. 2-Polyprenyl-3-methyl-6-methoxy-1,4-benzoquinone + Reduced acceptor + Oxygen <=> 2-Polyprenyl-3-methyl-5-hydroxy-6-methoxy-1,4-benzoquinone + Acceptor + H2O (R08775, EC 1.14.13.-). Catalysed by 3-demethoxyubiquinol 3-hydroxylase: coq7.
- Menaquinol => 2,3-Epoxymenaquinone. 2,3-Epoxymenaquinone + Gla protein + H2O <=> Menaquinol + Gla protein precursor + CO2 + Oxygen (R09991, EC 4.1.1.90). Catalysed by vitamin K-dependent gamma-carboxylase: ggcx.
- 2,3-Epoxymenaquinone => Menaquinone. 2,3-Epoxymenaquinone + Dithiothreitol <=> Menaquinone + Oxidized dithiothreitol + H2O (R09992, EC 1.17.4.4). Catalysed by vitamin-K-epoxide reductase (warfarin-sensitive): vkorc1, 111963498, 111980926.
- Menaquinone => Menaquinol. Menaquinone + H+ + NADH <=> Menaquinol + NAD+ (R02964, EC 1.6.5.2). Catalysed by NAD(P)H dehydrogenase (quinone): 111959830, 112079304.
- L-Tyrosine => 3-(4-Hydroxyphenyl)pyruvate. L-Tyrosine + 2-Oxoglutarate <=> 3-(4-Hydroxyphenyl)pyruvate + L-Glutamate (R00734, EC 2.6.1.5). Catalysed by tyrosine aminotransferase: tat (111952487), 111962314.
- 3-(4-Hydroxyphenyl)pyruvate => Homogentisate. 3-(4-Hydroxyphenyl)pyruvate + Oxygen <=> Homogentisate + CO2 (R02521, EC 1.13.11.27). Catalysed by 4-hydroxyphenylpyruvate dioxygenase: 111958180, 111975195, hpda (112073593).
- 2-Hexaprenyl-3-methyl-5-hydroxy-6-methoxy-1,4-benzoquinone => Ubiquinone. 2-Hexaprenyl-3-methyl-5-hydroxy-6-methoxy-1,4-benzoquinone + S-Adenosyl-L-methionine <=> Ubiquinone-6 + S-Adenosyl-L-homocysteine (R02175, EC 2.1.1.64). Catalysed by polyprenyldihydroxybenzoate methyltransferase / 3-demethylubiquinol 3-O-methyltransferase: 111959183, 111965300.
- S-Adenosyl-L-methionine + 3-Demethylubiquinone-9 <=> S-Adenosyl-L-homocysteine + Ubiquinone-9 (R07235, EC 2.1.1.64). Catalysed by polyprenyldihydroxybenzoate methyltransferase / 3-demethylubiquinol 3-O-methyltransferase: 111959183, 111965300.
- 2-Polyprenyl-6-methoxyphenol + Oxygen <=> 2-Polyprenyl-6-methoxy-1,4-benzoquinone + H2O (R08773, EC 1.14.13.-). Catalysed by 4-hydroxy-3-polyprenylbenzoate 5-hydroxylase / 2-methoxy-6-polyprenylphenol 4-hydroxylase: coq6.
- 2-Polyprenyl-6-methoxy-1,4-benzoquinone + S-Adenosyl-L-methionine <=> 2-Polyprenyl-3-methyl-6-methoxy-1,4-benzoquinone + S-Adenosyl-L-homocysteine (R08774). Catalysed by 2-methoxy-6-polyprenyl-1,4-benzoquinol methylase: coq5.

## Modules complete in this genome
- Ubiquinone biosynthesis, eukaryotes, 4-hydroxybenzoate + polyprenyl-PP => ubiquinone (M00128)
